Pathway: Glycerophospholipid metabolism - Bartonella ancashensis
KEGG pathway banc00564
Organism: Bartonella ancashensis (Prokaryotes > Bacteria > Alphaproteobacteria > Bartonella)
Genes are placed on KEGG's reference pathway by orthology. The organism may not use every step.
Class: Metabolism > Lipid metabolism

[Phosphatidylethanolamine (PE) biosynthesis, PA => PS => PE (module M00093, complete in this genome)]
Step 1: Phosphatidate => CDP-diacylglycerol. CTP + Phosphatidate <=> Diphosphate + CDP-diacylglycerol (R01799, EC 2.7.7.41). Catalysed by phosphatidate cytidylyltransferase: PU02_1080.
Step 2: CDP-diacylglycerol => Phosphatidylserine. CDP-diacylglycerol + L-Serine <=> CMP + Phosphatidylserine (R01800, EC 2.7.8.8). Catalysed by CDP-diacylglycerol---serine O-phosphatidyltransferase: PU02_1175.
Step 3: Phosphatidylserine => Phosphatidylethanolamine. Phosphatidylserine <=> Phosphatidylethanolamine + CO2 (R02055, EC 4.1.1.65). Catalysed by phosphatidylserine decarboxylase: PU02_1176.

[Further reactions]
* sn-Glycero-3-phosphocholine => sn-Glycerol 3-phosphate + Choline. sn-Glycero-3-phosphocholine + H2O <=> Choline + sn-Glycerol 3-phosphate (R01030, EC 3.1.4.46). Catalysed by glycerophosphoryl diester phosphodiesterase: PU02_1305.
* sn-Glycerol 3-phosphate <=> Glycerone phosphate. sn-Glycerol 3-phosphate + NAD+ <=> Glycerone phosphate + NADH + H+ (R00842, EC 1.1.1.94). Catalysed by glycerol-3-phosphate dehydrogenase (NAD(P)+): PU02_0185, PU02_0099.
* 1-Acyl-sn-glycerol 3-phosphate => Phosphatidate. Phosphatidate + CoA <=> 1-Acyl-sn-glycerol 3-phosphate + Acyl-CoA (R02241, EC 2.3.1.51). Catalysed by 1-acyl-sn-glycerol-3-phosphate acyltransferase: PU02_0415.
* sn-Glycerol 3-phosphate <=> Glycerone phosphate. sn-Glycerol 3-phosphate + NADP+ <=> Glycerone phosphate + NADPH + H+ (R00844, EC 1.1.1.94). Catalysed by glycerol-3-phosphate dehydrogenase (NAD(P)+): PU02_0185, PU02_0099.
* sn-Glycerol 3-phosphate => 1-Acyl-sn-glycerol 3-phosphate. Acyl phosphate + sn-Glycerol 3-phosphate <=> 1-Acyl-sn-glycerol 3-phosphate + Orthophosphate (R12241, EC 2.3.1.275). Catalysed by acyl phosphate:glycerol-3-phosphate acyltransferase: PU02_0944.
* sn-Glycero-3-phosphoethanolamine => Ethanolamine + sn-Glycerol 3-phosphate. sn-Glycero-3-phosphoethanolamine + H2O <=> Ethanolamine + sn-Glycerol 3-phosphate (R01470, EC 3.1.4.46). Catalysed by glycerophosphoryl diester phosphodiesterase: PU02_1305.
* CDP-diacylglycerol => Phosphatidylglycerophosphate. CDP-diacylglycerol + sn-Glycerol 3-phosphate <=> CMP + Phosphatidylglycerophosphate (R01801, EC 2.7.8.5). Catalysed by CDP-diacylglycerol---glycerol-3-phosphate 3-phosphatidyltransferase: PU02_1145.
* CDP-diacylglycerol => Phosphatidylcholine. CDP-diacylglycerol + Choline <=> CMP + Phosphatidylcholine (R05794, EC 2.7.8.24). Catalysed by phosphatidylcholine synthase: PU02_0969.

[Modules complete in this genome]
* Phosphatidylethanolamine (PE) biosynthesis, PA => PS => PE (M00093)
